RNA polymerase in Halovivax ruber XH-70

Genome GCF_000328525.1 (Euryarchaeota); 10 of 16 orthologous groups present.

- RpoA, DNA-directed RNA polymerase, alpha subunit/40 kD subunit (COG0202): HALRU_RS08470 (WP_015300982.1, 250 aa)
- RpoB, DNA-directed RNA polymerase, beta subunit/140 kD subunit (COG0085): HALRU_RS02215 (WP_015299787.1, 522 aa), HALRU_RS02220 (WP_015299788.1, 610 aa)
- RpoC, DNA-directed RNA polymerase, beta' subunit/160 kD subunit (COG0086): HALRU_RS02225 (WP_015299789.1, 986 aa), HALRU_RS02230 (WP_015299790.1, 402 aa)
- RpoF, DNA-directed RNA polymerase, subunit F (COG1460): HALRU_RS06705 (WP_015300645.1, 118 aa)
- RpoZ, DNA-directed RNA polymerase, subunit K/omega (COG1758): HALRU_RS08440 (WP_007704762.1, 61 aa)
- RPB5, DNA-directed RNA polymerase, subunit H, RpoH/RPB5 (COG2012): HALRU_RS02210 (WP_007699147.1, 75 aa)
- RPB7, DNA-directed RNA polymerase, subunit E'/Rpb7 (COG1095): HALRU_RS12360 (WP_007702661.1, 189 aa)
- RPB9, DNA-directed RNA polymerase, subunit M/Transcription elongation factor TFIIS (COG1594): HALRU_RS03775 (WP_015300081.1, 105 aa), HALRU_RS09760 (WP_015301218.1, 107 aa), HALRU_RS12130 (WP_007702818.1, 102 aa), HALRU_RS14500 (WP_015302139.1, 295 aa)
- RPB11, DNA-directed RNA polymerase, subunit L/RPAC2 (COG1761): HALRU_RS06520 (WP_015300609.1, 94 aa)
- RPC10, DNA-directed RNA polymerase, subunit RPC12/RpoP, contains C4-type Zn-finger (COG1996): HALRU_RS05655 (WP_007697490.1, 44 aa)
Not found in this genome: RpoD (COG0568), RpoE (COG1595), RpoE (COG3343), RpoEps (COG5503), RpoN (COG1508), FliA (COG1191)
